Organism: Malus domestica
Source: MapMan bin assignment (PLAZA 5.0)

Genes assigned to this bin (2):
- MD05G1357000
- MD10G1330700

MapMan bin: Lipid metabolism > lipid degradation > sphingolipid degradation > ceramidase activities > alkaline ceramidase (ACER)
Identifier: 5.7.5.2.2
Parent bin: Lipid metabolism > lipid degradation > sphingolipid degradation > ceramidase activities
